Pathway: Naphthalene degradation - Bartonella apihabitans
KEGG pathway bapa00626
Organism: Bartonella apihabitans (Prokaryotes > Bacteria > Alphaproteobacteria > Bartonella)
Projected from a reference pathway through KEGG orthologs, so not all of it need apply to this organism.
Class: Metabolism > Xenobiotics biodegradation and metabolism

## Reactions
1-Hydroxymethylnaphthalene => 1-Naphthaldehyde. 1-Hydroxymethylnaphthalene + NAD+ <=> 1-Naphthaldehyde + NADH + H+ (R06917, EC 1.1.1.1). Catalysed by alcohol dehydrogenase, propanol-preferring: BBC0178_012160.
(2-Naphthyl)methanol => 2-Naphthaldehyde. (2-Naphthyl)methanol + NAD+ <=> 2-Naphthaldehyde + NADH + H+ (R06927, EC 1.1.1.1). Catalysed by alcohol dehydrogenase, propanol-preferring: BBC0178_012160.
